Mannose type O-glycan biosynthesis - Clavibacter sepedonicus
KEGG pathway cms00515
Organism: Clavibacter sepedonicus (Prokaryotes > Bacteria > Actinomycetota > Clavibacter)
Genes are placed on KEGG's reference pathway by orthology. The organism may not use every step.
Class: Metabolism > Glycan biosynthesis and metabolism

[Reactions]
- Dolichyl phosphate D-mannose + [Protein]-L-serine => (Man)1 (Ser/Thr)1. Dolichyl phosphate D-mannose + [Protein]-L-serine <=> Dolichyl phosphate + G13027 (R07620, EC 2.4.1.109). Catalysed by dolichyl-phosphate-mannose-protein mannosyltransferase: CMS2336.
